CTP biosynthesis via de novo pathway in Campylobacter showae RM3277

Class: Pyrimidine metabolism. Proteins placed by automatic annotation (unreviewed entries).

Sub-pathway: UDP from UMP (UMPK route)
Step 1 of 1: UMP kinase (EC 2.7.4.22). Genes: pyrH (CAMSH0001_2285, C6RG21)
  UMP + ATP = UDP + ADP [RHEA:24400]

Sub-pathway: CTP from UDP
Step 2 of 2: CTP synthase (glutamine hydrolyzing) (EC 6.3.4.2). Genes: pyrG (CAMSH0001_0101, C6RJ05)
  UTP + L-glutamine + ATP + H2O = CTP + L-glutamate + ADP + phosphate + 2 H(+) [RHEA:26426]
  UTP + NH4(+) + ATP = CTP + ADP + phosphate + 2 H(+) [RHEA:16597]
  L-glutamine + H2O = L-glutamate + NH4(+) [RHEA:15889]
